Organism: Salinicola corii. Proteins placed by automatic annotation (unreviewed entries).

Member: phosphatidylglycerol--prolipoprotein diacylglyceryl transferase (EC 2.5.1.145). Genes: lgt (F0A16_13335, A0A640WCL4)
  L-cysteinyl-[prolipoprotein] + a 1,2-diacyl-sn-glycero-3-phospho-(1'-sn-glycerol) = an S-1,2-diacyl-sn-glyceryl-L-cysteinyl-[prolipoprotein] + sn-glycerol 1-phosphate + H(+) [RHEA:56712]

Pathway: lipoprotein biosynthesis (diacylglyceryl transfer) (protein modification) in Salinicola corii.
